Pathway: Peroxisome - Agrilactobacillus fermenti
KEGG pathway afk04146
Organism: Agrilactobacillus fermenti (Prokaryotes > Bacteria > Bacilli > Agrilactobacillus)
Projected from a reference pathway through KEGG orthologs, so not all of it need apply to this organism.
Only part of this genome's gene assignments is listed here.
Class: Cellular Processes > Transport and catabolism

Genes
icd (ACNAN0_06955): NADP-dependent isocitrate dehydrogenase [K00031; EC 1.1.1.42]
mvk (ACNAN0_06720): mevalonate kinase [K00869; EC 2.7.1.36]
